S-adenosyl-L-methionine biosynthesis in Actinomycetospora cinnamomea

Class: Amino-acid biosynthesis. Proteins placed by automatic annotation (unreviewed entries).

Sub-pathway: S-adenosyl-L-methionine from L-methionine
Step 1 of 1: methionine adenosyltransferase (EC 2.5.1.6). Genes: metK (C8D89_103128, A0A2U1FI03)
  L-methionine + ATP + H2O = S-adenosyl-L-methionine + phosphate + diphosphate [RHEA:21080]
